Organism: Grus americana. Proteins placed by automatic annotation (unreviewed entries).

Member: 3-hydroxyacyl-[acyl-carrier-protein] dehydratase (EC 4.2.1.59); 3-oxoacyl-[acyl-carrier-protein] reductase (EC 1.1.1.100); beta-ketoacyl-[acyl-carrier-protein] synthase I (EC 2.3.1.41); [acyl-carrier-protein] S-malonyltransferase (EC 2.3.1.39); enoyl-[acyl-carrier-protein] reductase (NADPH, Re-specific) (EC 1.3.1.39); enoyl-[acyl-carrier-protein] reductase (EC 1.3.1.104); oleoyl-[acyl-carrier-protein] hydrolase (EC 3.1.2.14); [acyl-carrier-protein] S-acetyltransferase (EC 2.3.1.38). Genes: Fasn (GRUAME_R09091, A0A850TJU6)
  a (3R)-hydroxyacyl-[ACP] = a (2E)-enoyl-[ACP] + H2O [RHEA:13097]
  (3R)-hydroxydecanoyl-[ACP] = (2E)-decenoyl-[ACP] + H2O [RHEA:41860]
  a (3R)-hydroxyacyl-[ACP] + NADP(+) = a 3-oxoacyl-[ACP] + NADPH + H(+) [RHEA:17397]
  a fatty acyl-[ACP] + malonyl-[ACP] + H(+) = a 3-oxoacyl-[ACP] + holo-[ACP] + CO2 [RHEA:22836]
  holo-[ACP] + malonyl-CoA = malonyl-[ACP] + CoA [RHEA:41792]
  decanoyl-[ACP] + malonyl-[ACP] + H(+) = 3-oxododecanoyl-[ACP] + holo-[ACP] + CO2 [RHEA:41868]
  hexanoyl-[ACP] + malonyl-[ACP] + H(+) = 3-oxooctanoyl-[ACP] + holo-[ACP] + CO2 [RHEA:41836]
  octanoyl-[ACP] + malonyl-[ACP] + H(+) = 3-oxodecanoyl-[ACP] + holo-[ACP] + CO2 [RHEA:41852]
  dodecanoyl-[ACP] + malonyl-[ACP] + H(+) = 3-oxotetradecanoyl-[ACP] + holo-[ACP] + CO2 [RHEA:41884]
  tetradecanoyl-[ACP] + malonyl-[ACP] + H(+) = 3-oxohexadecanoyl-[ACP] + holo-[ACP] + CO2 [RHEA:41900]
  butanoyl-[ACP] + malonyl-[ACP] + H(+) = 3-oxohexanoyl-[ACP] + holo-[ACP] + CO2 [RHEA:41820]
  a 2,3-saturated acyl-[ACP] + NADP(+) = a (2E)-enoyl-[ACP] + NADPH + H(+) [RHEA:22564]
  (3R)-hydroxyhexadecanoyl-[ACP] = (2E)-hexadecenoyl-[ACP] + H2O [RHEA:41908]
  3-oxooctanoyl-[ACP] + NADPH + H(+) = (3R)-hydroxyoctanoyl-[ACP] + NADP(+) [RHEA:41840]
  3-oxohexanoyl-[ACP] + NADPH + H(+) = (3R)-hydroxyhexanoyl-[ACP] + NADP(+) [RHEA:41824]
  hexadecanoyl-[ACP] + malonyl-[ACP] + H(+) = 3-oxooctadecanoyl-[ACP] + holo-[ACP] + CO2 [RHEA:41916]
  (3R)-hydroxytetradecanoyl-[ACP] = (2E)-tetradecenoyl-[ACP] + H2O [RHEA:41892]
  (3R)-hydroxybutanoyl-[ACP] = (2E)-butenoyl-[ACP] + H2O [RHEA:41808]
  3-oxobutanoyl-[ACP] + NADPH + H(+) = (3R)-hydroxybutanoyl-[ACP] + NADP(+) [RHEA:41804]
  3-oxohexadecanoyl-[ACP] + NADPH + H(+) = (3R)-hydroxyhexadecanoyl-[ACP] + NADP(+) [RHEA:41904]
  (3R)-hydroxyoctanoyl-[ACP] = (2E)-octenoyl-[ACP] + H2O [RHEA:41844]
  (2E)-butenoyl-[ACP] + NADPH + H(+) = butanoyl-[ACP] + NADP(+) [RHEA:41812]
  (3R)-hydroxydodecanoyl-[ACP] = (2E)-dodecenoyl-[ACP] + H2O [RHEA:41876]
  (3R)-hydroxyhexanoyl-[ACP] = (2E)-hexenoyl-[ACP] + H2O [RHEA:41828]
  3-oxodecanoyl-[ACP] + NADPH + H(+) = (3R)-hydroxydecanoyl-[ACP] + NADP(+) [RHEA:41856]
  (2E)-octadecenoyl-[ACP] + NADPH + H(+) = octadecanoyl-[ACP] + NADP(+) [RHEA:41928]
  (2E)-hexenoyl-[ACP] + NADPH + H(+) = hexanoyl-[ACP] + NADP(+) [RHEA:41832]
  (2E)-hexadecenoyl-[ACP] + NADPH + H(+) = hexadecanoyl-[ACP] + NADP(+) [RHEA:41912]
  (2E)-tetradecenoyl-[ACP] + NADPH + H(+) = tetradecanoyl-[ACP] + NADP(+) [RHEA:41896]
  hexadecanoyl-[ACP] + H2O = hexadecanoate + holo-[ACP] + H(+) [RHEA:41932]
  3-oxooctadecanoyl-[ACP] + NADPH + H(+) = (3R)-hydroxyoctadecanoyl-[ACP] + NADP(+) [RHEA:41920]
  holo-[ACP] + acetyl-CoA = acetyl-[ACP] + CoA [RHEA:41788]
  tetradecanoyl-[ACP] + H2O = tetradecanoate + holo-[ACP] + H(+) [RHEA:30123]
  (2E)-decenoyl-[ACP] + NADPH + H(+) = decanoyl-[ACP] + NADP(+) [RHEA:41864]
  (2E)-dodecenoyl-[ACP] + NADPH + H(+) = dodecanoyl-[ACP] + NADP(+) [RHEA:41880]
  3-oxododecanoyl-[ACP] + NADPH + H(+) = (3R)-hydroxydodecanoyl-[ACP] + NADP(+) [RHEA:41872]
  acetyl-[ACP] + malonyl-[ACP] + H(+) = 3-oxobutanoyl-[ACP] + holo-[ACP] + CO2 [RHEA:41800]
  3-oxotetradecanoyl-[ACP] + NADPH + H(+) = (3R)-hydroxytetradecanoyl-[ACP] + NADP(+) [RHEA:41888]
  (2E)-octenoyl-[ACP] + NADPH + H(+) = octanoyl-[ACP] + NADP(+) [RHEA:41848]
  (3R)-hydroxyoctadecanoyl-[ACP] = (2E)-octadecenoyl-[ACP] + H2O [RHEA:41924]
Member: [acyl-carrier-protein] S-malonyltransferase (EC 2.3.1.39). Genes: Mcat (GRUAME_R02074, A0A850TUE0), Rads1 (GRUAME_R10875, A0A850U073)
  holo-[ACP] + malonyl-CoA = malonyl-[ACP] + CoA [RHEA:41792]
Member: very-long-chain (3R)-3-hydroxyacyl-CoA dehydratase (EC 4.2.1.134). Genes: Hacd4 (GRUAME_R12416, A0A850T4F4), Hacd3 (GRUAME_R05243, A0A850TYX8), Hacd1 (GRUAME_R10662, A0A850U4E5)
  a very-long-chain (3R)-3-hydroxyacyl-CoA = a very-long-chain (2E)-enoyl-CoA + H2O [RHEA:45812]
  (3R)-hydroxyhexadecanoyl-CoA = (2E)-hexadecenoyl-CoA + H2O [RHEA:39159]

Pathway: fatty acid biosynthesis (lipid metabolism) in Grus americana.
